Organism: Bradyrhizobium australiense. Proteins placed by automatic annotation (unreviewed entries).

Sub-pathway: cob(II)yrinate a,c-diamide from precorrin-2 (aerobic route)
Step 9 of 10: hydrogenobyrinic acid a,c-diamide synthase (glutamine-hydrolyzing) (EC 6.3.5.9). Genes: cobB (HCN58_17845, A0A7Y4LWH8)
  hydrogenobyrinate + 2 L-glutamine + 2 ATP + 2 H2O = hydrogenobyrinate a,c-diamide + 2 L-glutamate + 2 ADP + 2 phosphate + 2 H(+) [RHEA:12544]

Sub-pathway: adenosylcobalamin from cob(II)yrinate a,c-diamide
Step 2 of 7: corrinoid adenosyltransferase (EC 2.5.1.17). Genes: HCN58_11725 (A0A7Y4LVK1), cobO (HCN58_17785, A0A7Y4LWP8)
  2 cob(II)yrinate a,c diamide + reduced [electron-transfer flavoprotein] + 2 ATP = 2 adenosylcob(III)yrinate a,c-diamide + 2 triphosphate + oxidized [electron-transfer flavoprotein] + 3 H(+) [RHEA:11528]
  2 cob(II)alamin + reduced [electron-transfer flavoprotein] + 2 ATP = 2 adenosylcob(III)alamin + 2 triphosphate + oxidized [electron-transfer flavoprotein] + 3 H(+) [RHEA:28671]
Step 5 of 7: adenosylcobinamide-phosphate guanylyltransferase (EC 2.7.7.62); adenosylcobinamide kinase (EC 2.7.1.156). Genes: cobU (HCN58_17765, A0A7Y4GU55)
  adenosylcob(III)inamide phosphate + GTP + H(+) = adenosylcob(III)inamide-GDP + diphosphate [RHEA:22712]
  adenosylcob(III)inamide + ATP = adenosylcob(III)inamide phosphate + ADP + H(+) [RHEA:15769]
  adenosylcob(III)inamide + GTP = adenosylcob(III)inamide phosphate + GDP + H(+) [RHEA:15765]
Step 7 of 7: adenosylcobinamide-GDP ribazoletransferase (EC 2.7.8.26). Genes: cobS (HCN58_17760, A0A7Y4GT68)
  alpha-ribazole 5'-phosphate + adenosylcob(III)inamide-GDP = adenosylcob(III)alamin 5'-phosphate + GMP + H(+) [RHEA:23560]
  alpha-ribazole + adenosylcob(III)inamide-GDP = adenosylcob(III)alamin + GMP + H(+) [RHEA:16049]

Not placed at a step:
Member: threonine-phosphate decarboxylase (EC 4.1.1.81). Genes: HCN58_17775 (A0A7Y4LWR6)
  O-phospho-L-threonine + H(+) = (R)-1-aminopropan-2-yl phosphate + CO2 [RHEA:11492]
Other members. Genes: HCN58_17825 (A0A7Y4GSZ1), cbiE (HCN58_17830, A0A7Y4GT05), HCN58_17810 (A0A7Y4GT81), HCN58_17815 (A0A7Y4GTF7), cobJ (HCN58_17820, A0A7Y4GTP6), cobM (HCN58_17840, A0A7Y4GU64), cobD (HCN58_17770, A0A7Y4LWH2), cobQ (HCN58_17780, A0A7Y4LX70)

Pathway: adenosylcobalamin biosynthesis (cofactor biosynthesis) in Bradyrhizobium australiense.
